Organism: Rattus norvegicus (translated from human by orthology)
Evidence: text mining, prediction, high-throughput screens or automatic expansion of pathway diagrams; not curated as such by hand

Text-mined or predicted regulation:
Sp7 induces transcription of [this gene product] [ExTRI, GEREDB; PMID 17206379, 20682789, 20947160, 22648388, 23441207]
A0A0G2JSI8 induces transcription of [this gene product] [GEREDB, HTRIdb, RegNetwork, TRED, DoRothEA confidence D; PMID 17372929, 20610535]
A0A8I6A803 induces transcription of [this gene product] [GEREDB; PMID 10900268, 20185965]
A0A0G2K2R3 induces transcription of [this gene product] [ExTRI; PMID 17325044]
A6JFJ9 induces transcription of [this gene product] [ExTRI; PMID 15722554]
A6K0P9 induces transcription of [this gene product] [ExTRI; PMID 15722554]
A6K7B1 induces transcription of [this gene product] [ExTRI; PMID 15722554]
A6KC47 induces transcription of [this gene product] [ExTRI; PMID 9541257]
D4A1T1 induces transcription of [this gene product] [ExTRI; PMID 7798325]
Esr1 induces transcription of [this gene product] [ExTRI; PMID 24495337]
Esrra (Steroid hormone receptor ERR1) induces transcription of [this gene product] [GEREDB; PMID 20417614]
Foxq1 induces transcription of [this gene product] [ExTRI; PMID 15722554]
Klf5 induces transcription of [this gene product] [ExTRI; PMID 15722554]
Msc induces transcription of [this gene product] [ExTRI; PMID 20417614]
Nr0b2 (Nuclear receptor subfamily 0 group B member 2) induces transcription of [this gene product] [ExTRI; PMID 21147283]
Pou1f1 (Pituitary-specific positive transcription factor 1) induces transcription of [this gene product] [ExTRI; PMID 10980416]
Sp1 (Transcription factor Sp1) induces transcription of [this gene product] [ExTRI; PMID 20682789]
Tbp represses transcription of [this gene product] [GEREDB; PMID 8761475]
Tbx3 (T-box transcription factor TBX3) represses transcription of [this gene product] [GEREDB; PMID 19115250]
Ybx1 induces transcription of [this gene product] [ExTRI, GEREDB; PMID 11283267]
Ybx1l1 induces transcription of [this gene product] [ExTRI, GEREDB; PMID 11283267]
Transcription factors without a cited paper, each regulates transcription of [this gene product]: A0A8I6A7Z0, A6KCU0, Rara [RegNetwork, TRED, DoRothEA confidence D]; Foxa1, Gata3, Tfap2c, Tp53 [PAZAR, DoRothEA confidence D]

Target: A6K5S7
Identifier: A6K5S7